Photosynthesis > photophosphorylation > chlororespiration > NADH dehydrogenase-like (NDH) complex > subcomplex A > component NdhO
Olea europaea, MapMan bin assignment (PLAZA 5.0)

Identifier: 1.1.8.1.2.8
Parent bin: Photosynthesis > photophosphorylation > chlororespiration > NADH dehydrogenase-like (NDH) complex > subcomplex A

Genes assigned to this bin (1):
- Oeu033664.1
